# GONG_MIR390

Organism: Gossypium raimondii
Source: PlantGSEA

Predicted targets of miR390

Genes (10):
Gorai.001G217600 Gorai.004G028300 Gorai.004G249900 Gorai.007G220400 Gorai.007G271300 Gorai.007G281100 Gorai.007G349400 Gorai.008G190500 Gorai.011G203500 Gorai.013G229100
